Transport reactions in Monodelphis domestica (part 6 of 20)
Subsystem of 13616 (GEMsforTrophicLevels), a genome-scale metabolic model of Monodelphis domestica. It holds 4139 reactions and 623 genes.

795. HMR_5863
   arginine [cytosol] + Na+ [extracellular] + tyrosine [extracellular] => arginine [extracellular] + Na+ [cytosol] + tyrosine [cytosol]
   Genes: SLC7A6
   Evidence: PMID 14770309, 14770310

796. HMR_5931
   arginine [extracellular] + cysteine [cytosol] => arginine [cytosol] + cysteine [extracellular]
   Genes: ENSMODG00000000705 and SLC7A6 and SLC7A9
   Evidence: PMID 14770309, 14770310

797. HMR_5868
   arginine [cytosol] + cysteine [extracellular] + Na+ [extracellular] => arginine [extracellular] + cysteine [cytosol] + Na+ [cytosol]
   Genes: SLC7A6
   Evidence: PMID 14770309, 14770310

798. HMR_5932
   arginine [extracellular] + leucine [cytosol] => arginine [cytosol] + leucine [extracellular]
   Genes: ENSMODG00000000705 and SLC7A6 and SLC7A9
   Evidence: PMID 14770309, 14770310

799. HMR_5873
   arginine [cytosol] + leucine [extracellular] + Na+ [extracellular] => arginine [extracellular] + leucine [cytosol] + Na+ [cytosol]
   Genes: SLC7A6 or ENSMODG00000005329 or SLC3A2 or ENSMODG00000047146
   Evidence: PMID 14770309, 14770310

800. HMR_5933
   arginine [extracellular] + proline [cytosol] => arginine [cytosol] + proline [extracellular]
   Genes: ENSMODG00000000705 and SLC7A6 and SLC7A9
   Evidence: PMID 14770309, 14770310

801. HMR_5878
   arginine [cytosol] + Na+ [extracellular] + proline [extracellular] => arginine [extracellular] + Na+ [cytosol] + proline [cytosol]
   Genes: SLC7A6
   Evidence: PMID 14770309, 14770310

802. HMR_5934
   arginine [extracellular] + asparagine [cytosol] => arginine [cytosol] + asparagine [extracellular]
   Genes: ENSMODG00000000705 and SLC7A6 and SLC7A9
   Evidence: PMID 14770309, 14770310

803. HMR_5883
   arginine [cytosol] + asparagine [extracellular] + Na+ [extracellular] => arginine [extracellular] + asparagine [cytosol] + Na+ [cytosol]
   Genes: SLC7A6
   Evidence: PMID 14770309, 14770310

804. HMR_5935
   arginine [extracellular] + valine [cytosol] => arginine [cytosol] + valine [extracellular]
   Genes: ENSMODG00000000705 and SLC7A6 and SLC7A9
   Evidence: PMID 14770309, 14770310

805. HMR_5888
   arginine [cytosol] + Na+ [extracellular] + valine [extracellular] => arginine [extracellular] + Na+ [cytosol] + valine [cytosol]
   Genes: SLC7A6
   Evidence: PMID 14770309, 14770310

806. HMR_5936
   arginine [extracellular] + threonine [cytosol] => arginine [cytosol] + threonine [extracellular]
   Genes: ENSMODG00000000705 and SLC7A6 and SLC7A9
   Evidence: PMID 14770309, 14770310

807. HMR_5893
   arginine [cytosol] + Na+ [extracellular] + threonine [extracellular] => arginine [extracellular] + Na+ [cytosol] + threonine [cytosol]
   Genes: SLC7A6
   Evidence: PMID 14770309, 14770310

808. HMR_5937
   arginine [extracellular] + homoserine [cytosol] => arginine [cytosol] + homoserine [extracellular]
   Genes: ENSMODG00000000705 and SLC7A6 and SLC7A9
   Evidence: PMID 14770309, 14770310

809. HMR_5898
   arginine [cytosol] + homoserine [extracellular] + Na+ [extracellular] => arginine [extracellular] + homoserine [cytosol] + Na+ [cytosol]
   Genes: SLC7A6
   Evidence: PMID 14770309, 14770310

810. HMR_5938
   arginine [extracellular] + isoleucine [cytosol] => arginine [cytosol] + isoleucine [extracellular]
   Genes: ENSMODG00000000705 and SLC7A6 and SLC7A9
   Evidence: PMID 14770309, 14770310

811. HMR_5903
   arginine [cytosol] + isoleucine [extracellular] + Na+ [extracellular] => arginine [extracellular] + isoleucine [cytosol] + Na+ [cytosol]
   Genes: SLC7A6
   Evidence: PMID 14770309, 14770310

812. HMR_9592
   arginine [extracellular] + chloride [extracellular] + 2 Na+ [extracellular] => arginine [cytosol] + chloride [cytosol] + 2 Na+ [cytosol]
   Genes: SLC6A9

813. HMR_6308
   arginine [cytosol] + ornithine [mitochondria] + H+ [inner mitochondria] => arginine [mitochondria] + H+ [mitochondria] + ornithine [cytosol]
   Genes: SLC25A15
   Evidence: PMID 14598172

814. HMR_6307
   arginine [mitochondria] + ornithine [cytosol] + H+ [inner mitochondria] => arginine [cytosol] + H+ [mitochondria] + ornithine [mitochondria]
   Genes: SLC25A15
   Evidence: PMID 14598172

815. HMR_6323
   arginine [cytosol] + H+ [inner mitochondria] => arginine [mitochondria] + H+ [mitochondria]
   Genes: SLC25A15
   Evidence: PMID 14598172, 18406340

816. HMR_6324
   arginine [mitochondria] + H+ [cytosol] => arginine [cytosol] + H+ [mitochondria]
   Genes: SLC25A15
   Evidence: PMID 14598172, 8132483

817. Arginine Mitochondrial Transport via Ornithine Carrier, EC 4.3.2.1
   arginine [cytosol] + H+ [mitochondria] <=> arginine [mitochondria] + H+ [cytosol]
   Genes: SLC25A15
   Evidence: PMID 14598172

818. Transport of Glutamine by Y+Lat1 Or Y+Lat2 with Symporter of H
   arginine [cytosol] + glutamine [extracellular] + H+ [extracellular] => arginine [extracellular] + glutamine [cytosol] + H+ [cytosol]
   Genes: (SLC7A6 and SLC3A2) or ((ENSMODG00000005329 or ENSMODG00000047146) and SLC3A2)
   Evidence: PMID 11546643, 18195088

819. Arginine Transport by B0At3
   arginine [extracellular] + chloride [extracellular] + Na+ [extracellular] => arginine [cytosol] + chloride [cytosol] + Na+ [cytosol]
   Genes: SLC6A18 and CLTRN

820. Transport of L-Histidine by Y+Lat1 Or Y+Lat2 Transporters
   arginine [cytosol] + histidine [extracellular] + Na+ [extracellular] => arginine [extracellular] + histidine [cytosol] + Na+ [cytosol]
   Genes: (SLC7A6 and SLC3A2) or ((ENSMODG00000005329 or ENSMODG00000047146) and SLC3A2)
   Evidence: PMID 11546643, 18195088

821. Putrescine Export via Putrescine/Arginine Exchanger, EC 3.6.3.44
   arginine [extracellular] + putrescine [cytosol] => arginine [cytosol] + putrescine [extracellular]
   Genes: (ENSMODG00000005329 or ENSMODG00000047146) and SLC3A2

822. Transport of Histidine by Y+Lat1 Or Y+Lat2 with Symporter of H
   arginine [cytosol] + H+ [extracellular] + histidine [extracellular] => arginine [extracellular] + H+ [cytosol] + histidine [cytosol]
   Genes: (SLC7A6 and SLC3A2) or ((ENSMODG00000005329 or ENSMODG00000047146) and SLC3A2)
   Evidence: PMID 11546643, 18195088

823. Transport by Y+Lat-2 into Extracellular Space
   arginine [extracellular] + N1-acetylspermidine [cytosol] => arginine [cytosol] + N1-acetylspermidine [extracellular]
   Genes: SLC7A6 and SLC3A2
   Evidence: PMID 18660501

824. Transport of Leucine by Y+Lat1 Or Y+Lat2 with Symporter of H
   arginine [cytosol] + H+ [extracellular] + leucine [extracellular] => arginine [extracellular] + H+ [cytosol] + leucine [cytosol]
   Genes: (SLC7A6 and SLC3A2) or ((ENSMODG00000005329 or ENSMODG00000047146) and SLC3A2)
   Evidence: PMID 11546643, 18195088

825. HMR_5085
   leucine [cytosol] <=> leucine [extracellular]
   Genes: (SLC3A2 and ENSMODG00000017735) or SLC7A5 or SLC7A3 or ENSMODG00000005329 or LOC100024692 or LOC100029470 or SLC7A1 or SLC43A2 or SLC7A2 or SLC43A1 or LOC100029463 or ENSMODG00000047146
   Evidence: PMID 12930836, 16288981, 911815, 10049700, 10574970, 11389679, 11557028, 11564694, 12824232, 14574404

826. HMR_5315
   leucine [extracellular] + Na+ [extracellular] => leucine [cytosol] + Na+ [cytosol]
   Genes: SLC6A19 or SLC7A3 or SLC3A2 or SLC7A1 or SLC38A4 or SLC38A2 or SLC7A2 or SLC6A15 or LOC103095126
   Evidence: PMID 12930836, 17322374

827. HMR_5466
   glycine [cytosol] + leucine [extracellular] <=> glycine [extracellular] + leucine [cytosol]
   Genes: SLC7A5
   Evidence: PMID 14770309, 14770310

828. HMR_5076
   glycine [extracellular] => glycine [cytosol]
   Genes: (SLC3A2 and ENSMODG00000017735) or SLC6A18 or SLC7A5 or SLC7A3 or ENSMODG00000005329 or LOC100024692 or LOC100029470 or SLC7A1 or SLC43A2 or SLC7A10 or SLC7A2 or SLC43A1 or LOC100029463 or ENSMODG00000047146
   Evidence: PMID 12930836, 16288981, 911815, 10049700, 10574970, 11389679, 11557028, 11564694, 12824232, 14574404

829. HMR_5459
   glutamine [cytosol] + glycine [extracellular] <=> glutamine [extracellular] + glycine [cytosol]
   Genes: SLC7A5
   Evidence: PMID 14770309, 14770310

830. HMR_5078
   glutamine [cytosol] <=> glutamine [extracellular]
   Genes: (SLC3A2 and ENSMODG00000017735) or SLC7A5 or SLC7A3 or ENSMODG00000005329 or LOC100024692 or LOC100029470 or SLC7A1 or SLC43A2 or SLC7A2 or SLC43A1 or LOC100029463 or ENSMODG00000047146
   Evidence: PMID 12930836, 16288981, 911815, 10049700, 10574970, 11389679, 11557028, 11564694, 12824232, 14574404

831. HMR_5308
   glutamine [extracellular] + Na+ [extracellular] => glutamine [cytosol] + Na+ [cytosol]
   Genes: SLC6A19 or SLC1A5 or SLC38A4 or SLC38A2 or SLC6A15 or LOC103095126
   Evidence: PMID 12845534, 10823827, 11452978, 15632147

832. HMR_5487
   glutamine [cytosol] + serine [extracellular] <=> glutamine [extracellular] + serine [cytosol]
   Genes: SLC7A5 or SLC3A2 or SLC7A10
   Evidence: PMID 14770309, 14770310

833. HMR_5310
   glutamine [extracellular] + H+ [cytosol] + 2 Na+ [extracellular] => glutamine [cytosol] + H+ [extracellular] + 2 Na+ [cytosol]
   Genes: ENSMODG00000010292 or SLC38A3

834. HMR_5488
   glutamine [cytosol] + methionine [extracellular] <=> glutamine [extracellular] + methionine [cytosol]
   Genes: SLC7A5
   Evidence: PMID 14770309, 14770310

835. HMR_5489
   glutamine [cytosol] + tryptophan [extracellular] <=> glutamine [extracellular] + tryptophan [cytosol]
   Genes: SLC7A5
   Evidence: PMID 14770309, 14770310

836. HMR_5490
   glutamine [cytosol] + phenylalanine [extracellular] <=> glutamine [extracellular] + phenylalanine [cytosol]
   Genes: SLC7A5
   Evidence: PMID 14770309, 14770310

837. HMR_5491
   glutamine [cytosol] + tyrosine [extracellular] <=> glutamine [extracellular] + tyrosine [cytosol]
   Genes: SLC7A5
   Evidence: PMID 14770309, 14770310

838. HMR_5492
   cysteine [cytosol] + glutamine [extracellular] <=> cysteine [extracellular] + glutamine [cytosol]
   Genes: (SLC3A2 and SLC7A10) or (SLC7A5 and SLC3A2)
   Evidence: PMID 14770309, 14770310

839. HMR_5084
   cysteine [extracellular] => cysteine [cytosol]
   Genes: (SLC3A2 and ENSMODG00000017735) or SLC7A5 or SLC7A3 or ENSMODG00000005329 or LOC100024692 or LOC100029470 or SLC7A1 or SLC43A2 or SLC7A10 or SLC7A2 or SLC43A1 or LOC100029463 or ENSMODG00000047146
   Evidence: PMID 12930836, 16288981, 911815, 10049700, 10574970, 11389679, 11557028, 11564694, 12824232, 14574404

840. HMR_5465
   cysteine [cytosol] + glycine [extracellular] <=> cysteine [extracellular] + glycine [cytosol]
   Genes: (SLC3A2 and ENSMODG00000017735) or SLC7A5
   Evidence: PMID 14770309, 14770310

841. HMR_5504
   cysteine [cytosol] + serine [extracellular] <=> cysteine [extracellular] + serine [cytosol]
   Genes: SLC7A5
   Evidence: PMID 14770309, 14770310

842. HMR_5515
   cysteine [cytosol] + methionine [extracellular] <=> cysteine [extracellular] + methionine [cytosol]
   Genes: SLC7A5
   Evidence: PMID 14770309, 14770310

843. HMR_5525
   cysteine [cytosol] + tryptophan [extracellular] <=> cysteine [extracellular] + tryptophan [cytosol]
   Genes: SLC7A5
   Evidence: PMID 14770309, 14770310

844. HMR_5534
   cysteine [cytosol] + phenylalanine [extracellular] <=> cysteine [extracellular] + phenylalanine [cytosol]
   Genes: SLC7A5 or ABCA1
   Evidence: PMID 14770309, 14770310

845. HMR_5542
   cysteine [cytosol] + tyrosine [extracellular] <=> cysteine [extracellular] + tyrosine [cytosol]
   Genes: SLC7A5
   Evidence: PMID 14770309, 14770310

846. HMR_5550
   cysteine [extracellular] + leucine [cytosol] => cysteine [cytosol] + leucine [extracellular]
   Genes: ENSMODG00000000705 and SLC7A9
   Evidence: PMID 14770309, 14770310

847. HMR_5551
   cysteine [cytosol] + proline [extracellular] <=> cysteine [extracellular] + proline [cytosol]
   Genes: SLC7A5
   Evidence: PMID 14770309, 14770310

848. HMR_5552
   asparagine [cytosol] + cysteine [extracellular] <=> asparagine [extracellular] + cysteine [cytosol]
   Genes: SLC7A5
   Evidence: PMID 14770309, 14770310

849. HMR_5088
   asparagine [extracellular] => asparagine [cytosol]
   Genes: (SLC3A2 and ENSMODG00000017735) or SLC7A5 or SLC7A3 or ENSMODG00000005329 or LOC100024692 or LOC100029470 or SLC7A1 or SLC43A2 or SLC7A2 or SLC43A1 or LOC100029463 or ENSMODG00000047146
   Evidence: PMID 12930836, 16288981, 911815, 10049700, 10574970, 11389679, 11557028, 11564694, 12824232, 14574404

850. HMR_5468
   asparagine [cytosol] + glycine [extracellular] <=> asparagine [extracellular] + glycine [cytosol]
   Genes: SLC7A5
   Evidence: PMID 14770309, 14770310

851. HMR_5311
   asparagine [extracellular] + Na+ [extracellular] => asparagine [cytosol] + Na+ [cytosol]
   Genes: SLC38A4 or SLC38A2 or SLC6A15 or LOC103095126
   Evidence: PMID 12845534, 10823827, 11452978, 15632147

852. HMR_5495
   asparagine [cytosol] + glutamine [extracellular] <=> asparagine [extracellular] + glutamine [cytosol]
   Genes: SLC7A5
   Evidence: PMID 14770309, 14770310

853. HMR_5313
   asparagine [extracellular] + H+ [cytosol] + 2 Na+ [extracellular] => asparagine [cytosol] + H+ [extracellular] + 2 Na+ [cytosol]
   Genes: ENSMODG00000010292 or SLC38A3

854. HMR_5507
   asparagine [cytosol] + serine [extracellular] <=> asparagine [extracellular] + serine [cytosol]
   Genes: SLC7A5
   Evidence: PMID 14770309, 14770310

855. HMR_5518
   asparagine [cytosol] + methionine [extracellular] <=> asparagine [extracellular] + methionine [cytosol]
   Genes: SLC7A5
   Evidence: PMID 14770309, 14770310

856. HMR_5528
   asparagine [cytosol] + tryptophan [extracellular] <=> asparagine [extracellular] + tryptophan [cytosol]
   Genes: SLC7A5 or ABCA1
   Evidence: PMID 14770309, 14770310

857. HMR_5537
   asparagine [cytosol] + phenylalanine [extracellular] <=> asparagine [extracellular] + phenylalanine [cytosol]
   Genes: SLC7A5 or ABCA1
   Evidence: PMID 14770309, 14770310

858. HMR_5545
   asparagine [cytosol] + tyrosine [extracellular] <=> asparagine [extracellular] + tyrosine [cytosol]
   Genes: SLC7A5
   Evidence: PMID 14770309, 14770310

859. HMR_5558
   asparagine [cytosol] + leucine [extracellular] <=> asparagine [extracellular] + leucine [cytosol]
   Genes: SLC7A5
   Evidence: PMID 14770309, 14770310

860. HMR_5563
   asparagine [cytosol] + proline [extracellular] <=> asparagine [extracellular] + proline [cytosol]
   Genes: SLC7A5
   Evidence: PMID 14770309, 14770310

861. HMR_5568
   asparagine [cytosol] + valine [extracellular] <=> asparagine [extracellular] + valine [cytosol]
   Genes: SLC7A5
   Evidence: PMID 14770309, 14770310

862. HMR_5569
   asparagine [cytosol] + threonine [extracellular] <=> asparagine [extracellular] + threonine [cytosol]
   Genes: SLC7A5
   Evidence: PMID 14770309, 14770310

863. HMR_5570
   asparagine [cytosol] + homoserine [extracellular] <=> asparagine [extracellular] + homoserine [cytosol]
   Genes: SLC7A5
   Evidence: PMID 14770309, 14770310

864. HMR_5571
   asparagine [cytosol] + isoleucine [extracellular] <=> asparagine [extracellular] + isoleucine [cytosol]
   Genes: SLC7A5
   Evidence: PMID 14770309, 14770310

865. HMR_5752
   asparagine [extracellular] + glycine [cytosol] + Na+ [extracellular] => asparagine [cytosol] + glycine [extracellular] + Na+ [cytosol]
   Genes: SLC7A6
   Evidence: PMID 14770309, 14770310

866. HMR_5597
   asparagine [cytosol] + glycine [extracellular] + Na+ [extracellular] => asparagine [extracellular] + glycine [cytosol] + Na+ [cytosol]
   Genes: SLC7A5 or SLC7A6
   Evidence: PMID 14770309, 14770310

867. HMR_5754
   asparagine [extracellular] + glutamine [cytosol] + Na+ [extracellular] => asparagine [cytosol] + glutamine [extracellular] + Na+ [cytosol]
   Genes: SLC7A6 or SLC1A5
   Evidence: PMID 14770309, 14770310

868. HMR_5627
   asparagine [cytosol] + glutamine [extracellular] + Na+ [extracellular] => asparagine [extracellular] + glutamine [cytosol] + Na+ [cytosol]
   Genes: SLC7A6 or SLC1A5
   Evidence: PMID 14770309, 14770310

869. HMR_5755
   asparagine [extracellular] + Na+ [extracellular] + serine [cytosol] => asparagine [cytosol] + Na+ [cytosol] + serine [extracellular]
   Genes: SLC7A6 or SLC1A5
   Evidence: PMID 14770309, 14770310

870. HMR_5642
   asparagine [cytosol] + Na+ [extracellular] + serine [extracellular] => asparagine [extracellular] + Na+ [cytosol] + serine [cytosol]
   Genes: SLC7A6 or SLC1A5
   Evidence: PMID 14770309, 14770310

871. HMR_5756
   asparagine [extracellular] + methionine [cytosol] + Na+ [extracellular] => asparagine [cytosol] + methionine [extracellular] + Na+ [cytosol]
   Genes: SLC7A6
   Evidence: PMID 14770309, 14770310

872. HMR_5657
   asparagine [cytosol] + methionine [extracellular] + Na+ [extracellular] => asparagine [extracellular] + methionine [cytosol] + Na+ [cytosol]
   Genes: SLC7A5 or SLC7A6
   Evidence: PMID 14770309, 14770310

873. HMR_5757
   asparagine [extracellular] + Na+ [extracellular] + tryptophan [cytosol] => asparagine [cytosol] + Na+ [cytosol] + tryptophan [extracellular]
   Genes: SLC7A6
   Evidence: PMID 14770309, 14770310

874. HMR_5672
   asparagine [cytosol] + Na+ [extracellular] + tryptophan [extracellular] => asparagine [extracellular] + Na+ [cytosol] + tryptophan [cytosol]
   Genes: SLC7A5 or SLC7A6
   Evidence: PMID 14770309, 14770310

875. HMR_5758
   asparagine [extracellular] + Na+ [extracellular] + phenylalanine [cytosol] => asparagine [cytosol] + Na+ [cytosol] + phenylalanine [extracellular]
   Genes: SLC7A6
   Evidence: PMID 14770309, 14770310

876. HMR_5687
   asparagine [cytosol] + Na+ [extracellular] + phenylalanine [extracellular] => asparagine [extracellular] + Na+ [cytosol] + phenylalanine [cytosol]
   Genes: SLC7A6
   Evidence: PMID 14770309, 14770310

877. HMR_5759
   asparagine [extracellular] + Na+ [extracellular] + tyrosine [cytosol] => asparagine [cytosol] + Na+ [cytosol] + tyrosine [extracellular]
   Genes: SLC7A6
   Evidence: PMID 14770309, 14770310

878. HMR_5702
   asparagine [cytosol] + Na+ [extracellular] + tyrosine [extracellular] => asparagine [extracellular] + Na+ [cytosol] + tyrosine [cytosol]
   Genes: SLC7A6
   Evidence: PMID 14770309, 14770310

879. HMR_5760
   asparagine [extracellular] + cysteine [cytosol] + Na+ [extracellular] => asparagine [cytosol] + cysteine [extracellular] + Na+ [cytosol]
   Genes: SLC7A6 or SLC1A5
   Evidence: PMID 14770309, 14770310

880. HMR_5717
   asparagine [cytosol] + cysteine [extracellular] + Na+ [extracellular] => asparagine [extracellular] + cysteine [cytosol] + Na+ [cytosol]
   Genes: SLC1A4 or SLC7A6 or SLC1A5
   Evidence: PMID 14770309, 14770310

881. HMR_5761
   asparagine [extracellular] + leucine [cytosol] + Na+ [extracellular] => asparagine [cytosol] + leucine [extracellular] + Na+ [cytosol]
   Genes: SLC7A6
   Evidence: PMID 14770309, 14770310

882. HMR_5732
   asparagine [cytosol] + leucine [extracellular] + Na+ [extracellular] => asparagine [extracellular] + leucine [cytosol] + Na+ [cytosol]
   Genes: SLC7A6
   Evidence: PMID 14770309, 14770310

883. HMR_5762
   asparagine [extracellular] + Na+ [extracellular] + proline [cytosol] => asparagine [cytosol] + Na+ [cytosol] + proline [extracellular]
   Genes: SLC7A6
   Evidence: PMID 14770309, 14770310

884. HMR_5747
   asparagine [cytosol] + Na+ [extracellular] + proline [extracellular] => asparagine [extracellular] + Na+ [cytosol] + proline [cytosol]
   Genes: SLC7A6
   Evidence: PMID 14770309, 14770310

885. HMR_5763
   asparagine [extracellular] + Na+ [extracellular] + valine [cytosol] => asparagine [cytosol] + Na+ [cytosol] + valine [extracellular]
   Genes: SLC7A6
   Evidence: PMID 14770309, 14770310

886. HMR_5778
   asparagine [cytosol] + Na+ [extracellular] + valine [extracellular] => asparagine [extracellular] + Na+ [cytosol] + valine [cytosol]
   Genes: SLC7A6
   Evidence: PMID 14770309, 14770310

887. HMR_5764
   asparagine [extracellular] + Na+ [extracellular] + threonine [cytosol] => asparagine [cytosol] + Na+ [cytosol] + threonine [extracellular]
   Genes: SLC7A6 or SLC1A5
   Evidence: PMID 14770309, 14770310

888. HMR_5793
   asparagine [cytosol] + Na+ [extracellular] + threonine [extracellular] => asparagine [extracellular] + Na+ [cytosol] + threonine [cytosol]
   Genes: SLC7A6 or SLC1A5
   Evidence: PMID 14770309, 14770310

889. HMR_5765
   asparagine [extracellular] + homoserine [cytosol] + Na+ [extracellular] => asparagine [cytosol] + homoserine [extracellular] + Na+ [cytosol]
   Genes: SLC7A6
   Evidence: PMID 14770309, 14770310

890. HMR_5808
   asparagine [cytosol] + homoserine [extracellular] + Na+ [extracellular] => asparagine [extracellular] + homoserine [cytosol] + Na+ [cytosol]
   Genes: SLC7A6
   Evidence: PMID 14770309, 14770310

891. HMR_5766
   asparagine [extracellular] + isoleucine [cytosol] + Na+ [extracellular] => asparagine [cytosol] + isoleucine [extracellular] + Na+ [cytosol]
   Genes: SLC7A6
   Evidence: PMID 14770309, 14770310

892. HMR_5823
   asparagine [cytosol] + isoleucine [extracellular] + Na+ [extracellular] => asparagine [extracellular] + isoleucine [cytosol] + Na+ [cytosol]
   Genes: SLC7A6
   Evidence: PMID 14770309, 14770310

893. HMR_5882
   asparagine [extracellular] + lysine [cytosol] + Na+ [extracellular] => asparagine [cytosol] + lysine [extracellular] + Na+ [cytosol]
   Genes: SLC7A6
   Evidence: PMID 14770309, 14770310

894. HMR_5918
   asparagine [cytosol] + lysine [extracellular] => asparagine [extracellular] + lysine [cytosol]
   Genes: ENSMODG00000000705 and SLC7A6 and SLC7A9
   Evidence: PMID 14770309, 14770310

895. HMR_5884
   asparagine [extracellular] + Na+ [extracellular] + ornithine [cytosol] => asparagine [cytosol] + Na+ [cytosol] + ornithine [extracellular]
   Genes: SLC7A6
   Evidence: PMID 14770309, 14770310

896. HMR_5950
   asparagine [cytosol] + ornithine [extracellular] => asparagine [extracellular] + ornithine [cytosol]
   Genes: ENSMODG00000000705 and SLC7A6 and SLC7A9
   Evidence: PMID 14770309, 14770310

897. HMR_5885
   asparagine [extracellular] + histidine [cytosol] + Na+ [extracellular] => asparagine [cytosol] + histidine [extracellular] + Na+ [cytosol]
   Genes: SLC7A6
   Evidence: PMID 14770309, 14770310

898. HMR_5966
   asparagine [cytosol] + histidine [extracellular] => asparagine [extracellular] + histidine [cytosol]
   Genes: ENSMODG00000000705 and SLC7A6 and SLC7A9
   Evidence: PMID 14770309, 14770310

899. HMR_5886
   asparagine [extracellular] + citrulline [cytosol] + Na+ [extracellular] => asparagine [cytosol] + citrulline [extracellular] + Na+ [cytosol]
   Genes: SLC7A6
   Evidence: PMID 14770309, 14770310

900. HMR_5982
   asparagine [cytosol] + citrulline [extracellular] => asparagine [extracellular] + citrulline [cytosol]
   Genes: ENSMODG00000000705 and SLC7A6 and SLC7A9
   Evidence: PMID 14770309, 14770310

901. HMR_6382
   asparagine [extracellular] + H+ [cytosol] + Na+ [extracellular] => asparagine [cytosol] + H+ [extracellular] + Na+ [cytosol]
   Genes: ENSMODG00000010292 or SLC38A4 or SLC38A2 or LOC103095126
   Evidence: PMID 12845534

902. HMR_5096
   asparagine [cytosol] => asparagine [mitochondria]
   Evidence: PMID 11452978

903. Asparagine Transport by B0At3
   asparagine [extracellular] + chloride [extracellular] + Na+ [extracellular] => asparagine [cytosol] + chloride [cytosol] + Na+ [cytosol]
   Genes: SLC6A18 and CLTRN

904. HMR_4849
   citrulline [cytosol] <=> citrulline [extracellular]
   Genes: SLC7A2
   Evidence: PMID 14770310, 11004451, 15465786, 16082501, 17466261, 7718542, 10049700, 10072483, 10391915, 10574970, 11311135, 11389679, 11557028, 11564694, 11742812, 11827462, 12117417, 12824232, 14574404, 7690540, 9751058, 9759917, 12883891, 16288981, 1904693, 4424190, 6432599, 9868191

905. HMR_4995
   citrulline [extracellular] + H+ [extracellular] + ornithine [cytosol] => citrulline [cytosol] + H+ [cytosol] + ornithine [extracellular]
   Evidence: PMID 14770309, 14770310

906. HMR_5581
   citrulline [cytosol] + lysine [extracellular] <=> citrulline [extracellular] + lysine [cytosol]
   Genes: SLC7A5 or SLC7A6
   Evidence: PMID 14770309, 14770310

907. HMR_5586
   citrulline [cytosol] + histidine [extracellular] <=> citrulline [extracellular] + histidine [cytosol]
   Genes: SLC7A5 or SLC7A6
   Evidence: PMID 14770309, 14770310

908. HMR_5971
   citrulline [extracellular] + glycine [cytosol] => citrulline [cytosol] + glycine [extracellular]
   Genes: ENSMODG00000000705 and SLC7A6 and SLC7A9
   Evidence: PMID 14770309, 14770310

909. HMR_5831
   citrulline [cytosol] + glycine [extracellular] + Na+ [extracellular] => citrulline [extracellular] + glycine [cytosol] + Na+ [cytosol]
   Genes: SLC7A6
   Evidence: PMID 14770309, 14770310

910. HMR_5973
   citrulline [extracellular] + glutamine [cytosol] => citrulline [cytosol] + glutamine [extracellular]
   Genes: ENSMODG00000000705 and SLC7A6 and SLC7A9
   Evidence: PMID 14770309, 14770310

911. HMR_5841
   citrulline [cytosol] + glutamine [extracellular] + Na+ [extracellular] => citrulline [extracellular] + glutamine [cytosol] + Na+ [cytosol]
   Genes: SLC7A6
   Evidence: PMID 14770309, 14770310

912. HMR_5974
   citrulline [extracellular] + serine [cytosol] => citrulline [cytosol] + serine [extracellular]
   Genes: ENSMODG00000000705 and SLC7A6 and SLC7A9
   Evidence: PMID 14770309, 14770310

913. HMR_5846
   citrulline [cytosol] + Na+ [extracellular] + serine [extracellular] => citrulline [extracellular] + Na+ [cytosol] + serine [cytosol]
   Genes: SLC7A6
   Evidence: PMID 14770309, 14770310

914. HMR_5975
   citrulline [extracellular] + methionine [cytosol] => citrulline [cytosol] + methionine [extracellular]
   Genes: ENSMODG00000000705 and SLC7A6 and SLC7A9
   Evidence: PMID 14770309, 14770310

915. HMR_5851
   citrulline [cytosol] + methionine [extracellular] + Na+ [extracellular] => citrulline [extracellular] + methionine [cytosol] + Na+ [cytosol]
   Genes: SLC7A6
   Evidence: PMID 14770309, 14770310

916. HMR_5976
   citrulline [extracellular] + tryptophan [cytosol] => citrulline [cytosol] + tryptophan [extracellular]
   Genes: ENSMODG00000000705 and SLC7A6 and SLC7A9
   Evidence: PMID 14770309, 14770310

917. HMR_5856
   citrulline [cytosol] + Na+ [extracellular] + tryptophan [extracellular] => citrulline [extracellular] + Na+ [cytosol] + tryptophan [cytosol]
   Genes: SLC7A6
   Evidence: PMID 14770309, 14770310

918. HMR_5977
   citrulline [extracellular] + phenylalanine [cytosol] => citrulline [cytosol] + phenylalanine [extracellular]
   Genes: ENSMODG00000000705 and SLC7A6 and SLC7A9
   Evidence: PMID 14770309, 14770310

919. HMR_5861
   citrulline [cytosol] + Na+ [extracellular] + phenylalanine [extracellular] => citrulline [extracellular] + Na+ [cytosol] + phenylalanine [cytosol]
   Genes: SLC7A6
   Evidence: PMID 14770309, 14770310

920. HMR_5978
   citrulline [extracellular] + tyrosine [cytosol] => citrulline [cytosol] + tyrosine [extracellular]
   Genes: ENSMODG00000000705 and SLC7A6 and SLC7A9
   Evidence: PMID 14770309, 14770310

921. HMR_5866
   citrulline [cytosol] + Na+ [extracellular] + tyrosine [extracellular] => citrulline [extracellular] + Na+ [cytosol] + tyrosine [cytosol]
   Genes: SLC7A6
   Evidence: PMID 14770309, 14770310

922. HMR_5979
   citrulline [extracellular] + cysteine [cytosol] => citrulline [cytosol] + cysteine [extracellular]
   Genes: ENSMODG00000000705 and SLC7A6 and SLC7A9
   Evidence: PMID 14770309, 14770310

923. HMR_5871
   citrulline [cytosol] + cysteine [extracellular] + Na+ [extracellular] => citrulline [extracellular] + cysteine [cytosol] + Na+ [cytosol]
   Genes: SLC7A6
   Evidence: PMID 14770309, 14770310

924. HMR_5980
   citrulline [extracellular] + leucine [cytosol] => citrulline [cytosol] + leucine [extracellular]
   Genes: ENSMODG00000000705 and SLC7A6 and SLC7A9
   Evidence: PMID 14770309, 14770310

925. HMR_5876
   citrulline [cytosol] + leucine [extracellular] + Na+ [extracellular] => citrulline [extracellular] + leucine [cytosol] + Na+ [cytosol]
   Genes: SLC7A6
   Evidence: PMID 14770309, 14770310

926. HMR_5981
   citrulline [extracellular] + proline [cytosol] => citrulline [cytosol] + proline [extracellular]
   Genes: ENSMODG00000000705 and SLC7A6 and SLC7A9
   Evidence: PMID 14770309, 14770310

927. HMR_5881
   citrulline [cytosol] + Na+ [extracellular] + proline [extracellular] => citrulline [extracellular] + Na+ [cytosol] + proline [cytosol]
   Genes: SLC7A6
   Evidence: PMID 14770309, 14770310

928. HMR_5983
   citrulline [extracellular] + valine [cytosol] => citrulline [cytosol] + valine [extracellular]
   Genes: ENSMODG00000000705 and SLC7A6 and SLC7A9
   Evidence: PMID 14770309, 14770310

929. HMR_5891
   citrulline [cytosol] + Na+ [extracellular] + valine [extracellular] => citrulline [extracellular] + Na+ [cytosol] + valine [cytosol]
   Genes: SLC7A6
   Evidence: PMID 14770309, 14770310

930. HMR_5984
   citrulline [extracellular] + threonine [cytosol] => citrulline [cytosol] + threonine [extracellular]
   Genes: ENSMODG00000000705 and SLC7A6 and SLC7A9
   Evidence: PMID 14770309, 14770310

931. HMR_5896
   citrulline [cytosol] + Na+ [extracellular] + threonine [extracellular] => citrulline [extracellular] + Na+ [cytosol] + threonine [cytosol]
   Genes: SLC7A6
   Evidence: PMID 14770309, 14770310

932. HMR_5985
   citrulline [extracellular] + homoserine [cytosol] => citrulline [cytosol] + homoserine [extracellular]
   Genes: ENSMODG00000000705 and SLC7A6 and SLC7A9
   Evidence: PMID 14770309, 14770310

933. HMR_5901
   citrulline [cytosol] + homoserine [extracellular] + Na+ [extracellular] => citrulline [extracellular] + homoserine [cytosol] + Na+ [cytosol]
   Genes: SLC7A6
   Evidence: PMID 14770309, 14770310

934. HMR_5986
   citrulline [extracellular] + isoleucine [cytosol] => citrulline [cytosol] + isoleucine [extracellular]
   Genes: ENSMODG00000000705 and SLC7A6 and SLC7A9
   Evidence: PMID 14770309, 14770310

935. HMR_5906
   citrulline [cytosol] + isoleucine [extracellular] + Na+ [extracellular] => citrulline [extracellular] + isoleucine [cytosol] + Na+ [cytosol]
   Genes: SLC7A6
   Evidence: PMID 14770309, 14770310

936. Amino Acid-Polyamine-Organocation (Apc) Tcdb:2.A.3.8.15
   citrulline [cytosol] + ornithine [extracellular] <=> citrulline [extracellular] + ornithine [cytosol]
   Genes: SLC7A9
   Evidence: PMID 14770309, 14770310

937. HMR_5579
   lysine [cytosol] + ornithine [extracellular] <=> lysine [extracellular] + ornithine [cytosol]
   Genes: SLC7A5 or SLC7A6
   Evidence: PMID 14770309, 14770310

938. HMR_5071
   lysine [extracellular] => lysine [cytosol]
   Genes: SLC7A3 or SLC7A1 or SLC38A4 or SLC7A2
   Evidence: PMID 17466261, 7718542, 10049700, 10072483, 10391915, 10574970, 11004451, 11311135, 11389679, 11557028, 11564694, 11742812, 11827462, 12117417, 12824232, 14574404, 14770310, 7690540, 9751058, 9759917, 12883891, 16288981, 1904693, 4424190, 6432599, 9868191, 15465786, 16082501

939. HMR_5580
   histidine [cytosol] + lysine [extracellular] <=> histidine [extracellular] + lysine [cytosol]
   Genes: SLC7A5 or SLC7A6
   Evidence: PMID 14770309, 14770310

940. HMR_5070
   histidine [cytosol] <=> histidine [extracellular]
   Genes: (SLC3A2 and ENSMODG00000017735) or SLC7A5 or SLC7A3 or ENSMODG00000005329 or LOC100024692 or LOC100029470 or SLC7A1 or SLC43A2 or SLC7A2 or SLC43A1 or LOC100029463 or ENSMODG00000047146
   Evidence: PMID 14770310, 11004451, 15465786, 16082501, 17466261, 7718542, 10049700, 10072483, 10391915, 10574970, 11311135, 11389679, 11557028, 11564694, 11742812, 11827462, 12117417, 12824232, 14574404, 7690540, 9751058, 9759917, 12883891, 16288981, 1904693, 4424190, 6432599, 9868191

941. HMR_5333
   histidine [extracellular] + Na+ [extracellular] => histidine [cytosol] + Na+ [cytosol]
   Genes: SLC38A4 or SLC38A2
   Evidence: PMID 10823827, 12845534

942. HMR_5585
   histidine [cytosol] + ornithine [extracellular] <=> histidine [extracellular] + ornithine [cytosol]
   Genes: SLC7A5 or SLC7A6
   Evidence: PMID 14770309, 14770310

943. HMR_5335
   H+ [cytosol] + histidine [extracellular] + 2 Na+ [extracellular] => H+ [extracellular] + histidine [cytosol] + 2 Na+ [cytosol]
   Genes: SLC38A3

944. HMR_5830
   glycine [extracellular] + histidine [cytosol] + Na+ [extracellular] => glycine [cytosol] + histidine [extracellular] + Na+ [cytosol]
   Genes: SLC7A6
   Evidence: PMID 14770309, 14770310

945. HMR_5460
   glycine [cytosol] + serine [extracellular] <=> glycine [extracellular] + serine [cytosol]
   Genes: SLC7A5 or SLC3A2 or SLC7A10
   Evidence: PMID 14770309, 14770310

946. HMR_5320
   glycine [extracellular] + Na+ [extracellular] => glycine [cytosol] + Na+ [cytosol]
   Genes: SLC6A19 or SLC38A4 or SLC38A2 or LOC103095126
   Evidence: PMID 12845534, 10823827, 11452978, 15632147

947. HMR_5461
   glycine [cytosol] + methionine [extracellular] <=> glycine [extracellular] + methionine [cytosol]
   Genes: SLC7A5
   Evidence: PMID 14770309, 14770310

948. HMR_5462
   glycine [cytosol] + tryptophan [extracellular] <=> glycine [extracellular] + tryptophan [cytosol]
   Genes: SLC7A5
   Evidence: PMID 14770309, 14770310

949. HMR_5463
   glycine [cytosol] + phenylalanine [extracellular] <=> glycine [extracellular] + phenylalanine [cytosol]
   Genes: SLC7A5
   Evidence: PMID 14770309, 14770310

950. HMR_5464
   glycine [cytosol] + tyrosine [extracellular] <=> glycine [extracellular] + tyrosine [cytosol]
   Genes: SLC7A5
   Evidence: PMID 14770309, 14770310

951. HMR_5467
   glycine [cytosol] + proline [extracellular] <=> glycine [extracellular] + proline [cytosol]
   Genes: SLC7A5
   Evidence: PMID 14770309, 14770310

952. HMR_5469
   glycine [cytosol] + valine [extracellular] <=> glycine [extracellular] + valine [cytosol]
   Genes: SLC7A5
   Evidence: PMID 14770309, 14770310

953. HMR_5470
   glycine [cytosol] + threonine [extracellular] <=> glycine [extracellular] + threonine [cytosol]
   Genes: SLC7A5 or SLC3A2 or SLC7A10
   Evidence: PMID 14770309, 14770310

954. HMR_5471
   glycine [cytosol] + homoserine [extracellular] <=> glycine [extracellular] + homoserine [cytosol]
   Genes: SLC7A5
   Evidence: PMID 14770309, 14770310

955. HMR_5472
   glycine [cytosol] + isoleucine [extracellular] <=> glycine [extracellular] + isoleucine [cytosol]
   Genes: SLC7A5
   Evidence: PMID 14770309, 14770310

956. HMR_5588
   glutamine [cytosol] + glycine [extracellular] + Na+ [extracellular] => glutamine [extracellular] + glycine [cytosol] + Na+ [cytosol]
   Genes: SLC7A5 or SLC7A6
   Evidence: PMID 14770309, 14770310

957. HMR_5493
   glutamine [cytosol] + leucine [extracellular] <=> glutamine [extracellular] + leucine [cytosol]
   Genes: SLC7A5
   Evidence: PMID 14770309, 14770310

958. HMR_5494
   glutamine [cytosol] + proline [extracellular] <=> glutamine [extracellular] + proline [cytosol]
   Genes: SLC7A5
   Evidence: PMID 14770309, 14770310

959. HMR_5496
   glutamine [cytosol] + valine [extracellular] <=> glutamine [extracellular] + valine [cytosol]
   Genes: SLC7A5
   Evidence: PMID 14770309, 14770310

960. HMR_5497
   glutamine [cytosol] + threonine [extracellular] <=> glutamine [extracellular] + threonine [cytosol]
   Genes: SLC7A5 or SLC3A2 or SLC7A10
   Evidence: PMID 14770309, 14770310

961. HMR_5498
   glutamine [cytosol] + homoserine [extracellular] <=> glutamine [extracellular] + homoserine [cytosol]
   Genes: SLC7A5
   Evidence: PMID 14770309, 14770310

962. HMR_5499
   glutamine [cytosol] + isoleucine [extracellular] <=> glutamine [extracellular] + isoleucine [cytosol]
   Genes: SLC7A5
   Evidence: PMID 14770309, 14770310

963. HMR_5617
   glutamine [extracellular] + glycine [cytosol] + Na+ [extracellular] => glutamine [cytosol] + glycine [extracellular] + Na+ [cytosol]
   Genes: SLC7A5 or SLC7A6
   Evidence: PMID 14770309, 14770310

964. HMR_5634
   glutamine [cytosol] + Na+ [extracellular] + serine [extracellular] => glutamine [extracellular] + Na+ [cytosol] + serine [cytosol]
   Genes: SLC7A6 or SLC1A5
   Evidence: PMID 14770309, 14770310

965. HMR_5619
   glutamine [extracellular] + Na+ [extracellular] + serine [cytosol] => glutamine [cytosol] + Na+ [cytosol] + serine [extracellular]
   Genes: SLC7A6 or SLC1A5
   Evidence: PMID 14770309, 14770310

966. HMR_5649
   glutamine [cytosol] + methionine [extracellular] + Na+ [extracellular] => glutamine [extracellular] + methionine [cytosol] + Na+ [cytosol]
   Genes: SLC7A5 or SLC7A6
   Evidence: PMID 14770309, 14770310

967. HMR_5620
   glutamine [extracellular] + methionine [cytosol] + Na+ [extracellular] => glutamine [cytosol] + methionine [extracellular] + Na+ [cytosol]
   Genes: SLC7A5 or SLC7A6
   Evidence: PMID 14770309, 14770310

968. HMR_5664
   glutamine [cytosol] + Na+ [extracellular] + tryptophan [extracellular] => glutamine [extracellular] + Na+ [cytosol] + tryptophan [cytosol]
   Genes: SLC7A5 or SLC7A6
   Evidence: PMID 14770309, 14770310